Pathway: MAPK signaling pathway - fly - Paramormyrops kingsleyae
KEGG pathway pki04013
Organism: Paramormyrops kingsleyae (Eukaryotes > Animals > Fishes > other Teleostei)
The steps and any description are KEGG's general ones. This genome's genes are matched to them by orthology.
Class: Environmental Information Processing > Signal transduction

The mitogen-activated protein kinase (MAPK) signaling cascades that are highly conserved from yeast to mammals use protein phosphorylation to convey signals intracellularly, and play a crucial role in mitosis, apoptosis, motility and metabolism. In fruit fly, three major classes of MAPK pathways have been distinguished with little or no redundancy, including extracellular signal-regulated kinase (ERK) / Rolled, c-Jun N-terminal kinase (JNK) / Bsk, and p38 kinase. Signals from growth factors or mitogens are dominantly transduced by the ERK pathway, whereas the JNK and p38 pathways are activated mostly by environmental stresses. The MAPK signaling cascades are typically linked to regulation of gene expression, because transcription factors are often the targets of regulatory phosphorylation events.

## Interactions and regulation (reference wiring, genes placed by orthology)
- Key: -> activation, -| inhibition, => induced expression, =| repressed expression, --- binding, -+- dissociation, ..> indirect effect, -/- lost interaction, ... state change.
- egfra/111841598 [EGFR] -> shc1
- shc1 -> 111835740 [SOS]/111836934 [SOS]
- 111835740 [SOS]/111836934 [SOS] -> kras/111842404 [KRAS]
- kras/111842404 [KRAS] -> braf
- braf --- ywhaqb group (ywhaqb, ywhaba, ywhaz, ywhaqa, 111844741 [YWHAB_Q_Z], 111844958 [YWHAB_Q_Z])
- braf phosphorylates map2k1
- map2k1 phosphorylates mapk3/mapk1
- mapk3/mapk1 -| cicb; tle1 group (tle1, tle3a, tle2a, tle2b, 111836579 [GRO]); etv6/etv7/111847033 [ETV6_7] (phosphorylation)
- mapk3/mapk1 phosphorylates ets1/111850597 [ETS1]
- ets1/111850597 [ETS1] => prox1a/prox3/111841251 [PROX1]
- tle1 group =| nr2e1
- cicb =| nr2e1
- etv6/etv7/111847033 [ETV6_7] =| prox1a/prox3/111841251 [PROX1]
- rasa1a/111860072 [RASA1] -| kras/111842404 [KRAS]
- ptpn11a/ptpn11b/111850568 [PTPN11] -> grb2a/grb2b
- grb2a/grb2b -> 111835740 [SOS]/111836934 [SOS]
- spry2 -| grb2a/grb2b
- spry2 -> 111845437 [RASA3]
- 111845437 [RASA3] -| kras/111842404 [KRAS]
- ppp2cb/ppp2cab/ppp2ca dephosphorylates ksr2 and braf
- ksr2 --- ywhaqb group
- cnksr2a/111855503 [CNKSR2]/111857286 [CNKSR2] -> braf
- cnksr2a/111855503 [CNKSR2]/111857286 [CNKSR2] --- samd10b/samd12/111836127 [SAMD10_12]
- ipo7 -> mapk3/mapk1
- xpo1a/xpo1b -| etv6/etv7/111847033 [ETV6_7]
- siah1/111848108 [SIAH1] --- tbl1xr1 group (tbl1xr1, 111846855 [TBL1], 111851508 [TBL1], 111853568 [TBL1])
- siah1/111848108 [SIAH1] -> ube2d2 group (ube2d2, ube2d1b, ube2d4, 111833177 [UBE2D], 111836741 [UBE2D], 111843768 [UBE2D], 111853949 [UBE2D])
- frk/111857921 [FRK] phosphorylates dok2l/dok2
- src/111835923 [SRC] phosphorylates dok2l/dok2
- rreb1a/rreb1b -| jun/june/111847550 [JUN]
- jun/june/111847550 [JUN] => bmp4; pfn1 group (pfn1, pfn2a, pfn4, pfn2, 111838608 [PFN]); dusp10
- dusp10 -| mapk8a group (mapk8a, mapk9, mapk10, 111839372 [JNK], 111848368 [JNK], 111855469 [JNK]) (dephosphorylation)
- mapk8a group phosphorylates jun/june/111847550 [JUN]
- mapk8a group -| etv6/etv7/111847033 [ETV6_7] (phosphorylation)
- etv6/etv7/111847033 [ETV6_7] =| bmp4; pfn1 group; dusp10
- rac1/111853849 [RAC1]/111853850 [RAC1] -> 111850490 [TNIK]/111853457 [TNIK]; map3k9
- 111850490 [TNIK]/111853457 [TNIK] phosphorylates map3k9 and map3k7
- 111850490 [TNIK]/111853457 [TNIK] --- traf6/111841418 [TRAF6]
- traf6/111841418 [TRAF6] --- map3k7
- map3k7 phosphorylates map2k7 and map2k4a/map2k4b
- map2k4a/map2k4b phosphorylates mapk8a group
- map2k7 phosphorylates mapk8a group
- map3k9 phosphorylates map2k7
- ppm1ba/111848341 [PPM1B] -| map3k9; map3k7 (dephosphorylation)
- strn3/strn/strn4 --- mapk8a group; map2k7; jun/june/111847550 [JUN]
- cyld group (cyld, cyld2, cyld3, cyldl) -> traf6/111841418 [TRAF6]
- tab2 --- traf6/111841418 [TRAF6]; map3k7
- map3k4 phosphorylates map2k3/111836901 [MAP2K3]
- map2k3/111836901 [MAP2K3] phosphorylates mapk14a group (mapk14a, mapk11, mapk12a, mapk13, 111840348 [P38], 111856186 [P38])
- mapk14a group phosphorylates atf2 and 111846736 [MEF2A]
- mapk14a group => tbx2b/111850608 [TBX2] (indirect effect)
- atf2 => duox
- 111846736 [MEF2A] => sod2
- map3k5/111848885 [MAP3K5] phosphorylates map2k3/111836901 [MAP2K3]
- map3k7 phosphorylates map2k3/111836901 [MAP2K3]
- map3k9 phosphorylates map2k3/111836901 [MAP2K3]
- bmp4 -> bmpr1bb/bmpr1ba
- bmpr1bb/bmpr1ba ..> mapk14a group

## Genes
- ets1 (111849333): protein C-ets-1 isoform X1 [K02678]
- 111850597: protein C-ets-1-like [K02678]
- 111835740: son of sevenless [K03099]
- 111836934: son of sevenless [K03099]
- 111841418: TNF receptor-associated factor 6-like isoform X1 [K03175; EC 2.3.2.27]
- traf6 (111859511): TNF receptor-associated factor 6-like [K03175; EC 2.3.2.27]
- etv6 (111845682): transcription factor ETV6 isoform X1 [K03211]
- 111847033: transcription factor ETV6-like [K03211]
- etv7 (111855246): transcription factor ETV7-like [K03211]
- rasa1a (111855610): Ras GTPase-activating protein 1 [K04352]
- 111860072: Ras GTPase-activating protein 1 [K04352]
- 111841598: epidermal growth factor receptor-like [K04361; EC 2.7.10.1]
- egfra (111845900): epidermal growth factor receptor-like isoform X1 [K04361; EC 2.7.10.1]
- grb2a (111833563): growth factor receptor-bound protein 2-like isoform X1 [K04364]
- grb2b (111834215): growth factor receptor-bound protein 2 [K04364]
- braf (111836730): serine/threonine-protein kinase B-raf isoform X1 [K04365; EC 2.7.11.1]
- map2k1 (111845607): dual specificity mitogen-activated protein kinase kinase 1 [K04368; EC 2.7.12.2]
- mapk3 (111835825): mitogen-activated protein kinase 1-like [K04371; EC 2.7.11.24]
- mapk1 (111857802): mitogen-activated protein kinase 1 [K04371; EC 2.7.11.24]
- ppp2cb (111835938): serine/threonine-protein phosphatase 2A catalytic subunit beta isoform [K04382; EC 3.1.3.16]
- ppp2cab (111839546): serine/threonine-protein phosphatase 2A catalytic subunit alpha isoform-like isoform X1 [K04382; EC 3.1.3.16]
- ppp2ca (111847940): serine/threonine-protein phosphatase 2A catalytic subunit alpha isoform [K04382; EC 3.1.3.16]
- 111853849: ras-related C3 botulinum toxin substrate 1-like isoform X1 [K04392]
- 111853850: ras-related C3 botulinum toxin substrate 1-like [K04392]
- rac1 (111856067): ras-related C3 botulinum toxin substrate 1 [K04392]
- tab2 (111843039): TGF-beta-activated kinase 1 and MAP3K7-binding protein 2 isoform X1 [K04404]
- map3k9 (111856245): mitogen-activated protein kinase kinase kinase 9 isoform X1 [K04417; EC 2.7.11.25]
- map3k5 (111843026): mitogen-activated protein kinase kinase kinase 5 isoform X1 [K04426; EC 2.7.11.25]
- 111848885: mitogen-activated protein kinase kinase kinase 5-like [K04426; EC 2.7.11.25]
- map3k7 (111843005): mitogen-activated protein kinase kinase kinase 7 isoform X1 [K04427; EC 2.7.11.25]
- map3k4 (111853413): mitogen-activated protein kinase kinase kinase 4 isoform X1 [K04428; EC 2.7.11.25]
- map2k4a (111855939): dual specificity mitogen-activated protein kinase kinase 4 isoform X1 [K04430; EC 2.7.12.2]
- map2k4b (111856922): dual specificity mitogen-activated protein kinase kinase 4-like isoform X1 [K04430; EC 2.7.12.2]
- map2k7 (111833549): dual specificity mitogen-activated protein kinase kinase 7 isoform X1 [K04431; EC 2.7.12.2]
- 111836901: dual specificity mitogen-activated protein kinase kinase 3-like [K04432; EC 2.7.12.2]
- map2k3 (111847733): dual specificity mitogen-activated protein kinase kinase 3 isoform X1 [K04432; EC 2.7.12.2]
- 111839372: mitogen-activated protein kinase 10-like isoform X1 [K04440; EC 2.7.11.24]
- 111848368: mitogen-activated protein kinase 8 isoform X1 [K04440; EC 2.7.11.24]
- mapk8a (111850356): mitogen-activated protein kinase 8 isoform X1 [K04440; EC 2.7.11.24]
- mapk9 (111850762): mitogen-activated protein kinase 9-like [K04440; EC 2.7.11.24]
- mapk10 (111852585): mitogen-activated protein kinase 10 isoform X1 [K04440; EC 2.7.11.24]
- 111855469: mitogen-activated protein kinase 9-like isoform X1 [K04440; EC 2.7.11.24]
- mapk14a (111835993): mitogen-activated protein kinase 14A isoform X1 [K04441; EC 2.7.11.24]
- 111840348: mitogen-activated protein kinase 14A-like isoform X1 [K04441; EC 2.7.11.24]
- mapk11 (111845666): mitogen-activated protein kinase 11-like isoform X1 [K04441; EC 2.7.11.24]
- mapk12a (111845679): mitogen-activated protein kinase 12-like [K04441; EC 2.7.11.24]
- mapk13 (111853904): mitogen-activated protein kinase 13-like [K04441; EC 2.7.11.24]
- 111856186: mitogen-activated protein kinase 14A-like isoform X1 [K04441; EC 2.7.11.24]
- jun (111834818): transcription factor AP-1-like [K04448]
- june (111842196): transcription factor AP-1-like [K04448]
- 111847550: transcription factor AP-1-like [K04448]
- atf2 (111838634): cyclic AMP-dependent transcription factor ATF-2 isoform X1 [K04450]
- ppm1ba (111840011): protein phosphatase 1B [K04461; EC 3.1.3.16]
- 111848341: protein phosphatase 1B-like isoform X1 [K04461; EC 3.1.3.16]
- 111836579: transducin-like enhancer protein 1 isoform X1 [K04497]
- tle1 (111839227): transducin-like enhancer protein 1 isoform X1 [K04497]
- tle3a (111845618): transducin-like enhancer protein 3 [K04497]
- tle2a (111860144): transducin-like enhancer protein 1 isoform X1 [K04497]
- tle2b (111860260): transducin-like enhancer protein 4 isoform X1 [K04497]
- 111848108: E3 ubiquitin-protein ligase SIAH1-like [K04506; EC 2.3.2.27]
- siah1 (111851907): E3 ubiquitin-protein ligase SIAH1 isoform X1 [K04506; EC 2.3.2.27]
- 111846855: F-box-like/WD repeat-containing protein TBL1X [K04508]
- 111851508: F-box-like/WD repeat-containing protein TBL1X [K04508]
- 111853568: F-box-like/WD repeat-containing protein TBL1XR1 [K04508]
- tbl1xr1 (111860499): F-box-like/WD repeat-containing protein TBL1XR1 [K04508]
- sod2 (111841153): superoxide dismutase [Mn], mitochondrial isoform X1 [K04564; EC 1.15.1.1]
- bmp4 (111859967): bone morphogenetic protein 4 [K04662]
- 111835923: proto-oncogene tyrosine-protein kinase Src-like [K05704; EC 2.7.10.2]
- src (111855741): proto-oncogene tyrosine-protein kinase Src isoform X1 [K05704; EC 2.7.10.2]
- pfn1 (111836425): profilin-1-like [K05759]
- 111838608: profilin-2-like [K05759]
- pfn1 (111839556): profilin-1 [K05759]
- pfn2a (111853554): profilin-2-like isoform X1 [K05759]
- pfn4 (111855373): profilin-4 [K05759]
- pfn2 (111860495): profilin-2 isoform X1 [K05759]
- shc1 (111848307): LOW QUALITY PROTEIN: SHC-transforming protein 1 [K06279]
- 111833177: ubiquitin-conjugating enzyme E2 D2-like isoform X1 [K06689; EC 2.3.2.23]
- 111836741: ubiquitin-conjugating enzyme E2 D2 [K06689; EC 2.3.2.23]
- 111843768: ubiquitin-conjugating enzyme E2 D4-like isoform X1 [K06689; EC 2.3.2.23]
- ube2d2 (111852997): ubiquitin-conjugating enzyme E2 D2 [K06689; EC 2.3.2.23]
- ube2d1b (111853660): ubiquitin-conjugating enzyme E2 D1 [K06689; EC 2.3.2.23]
- 111853949: ubiquitin-conjugating enzyme E2 D2-like isoform X1 [K06689; EC 2.3.2.23]
- ube2d4 (111857534): ubiquitin-conjugating enzyme E2 D4 isoform X1 [K06689; EC 2.3.2.23]
- ptpn11a (111842068): LOW QUALITY PROTEIN: tyrosine-protein phosphatase non-receptor type 11-like [K07293; EC 3.1.3.48]
- 111850568: tyrosine-protein phosphatase non-receptor type 11 isoform X1 [K07293; EC 3.1.3.48]
- ptpn11b (111853334): tyrosine-protein phosphatase non-receptor type 11-like [K07293; EC 3.1.3.48]
- 111842404: GTPase KRas-like [K07827]
- kras (111845660): GTPase KRas isoform X1 [K07827]
- nr2e1 (111856528): nuclear receptor subfamily 2 group E member 1 isoform X1 [K08545]
- cyld (111832717): ubiquitin carboxyl-terminal hydrolase CYLD isoform X1 [K08601; EC 3.4.19.12]
- cyld2 (111835868): ubiquitin carboxyl-terminal hydrolase CYLD-like isoform X1 [K08601; EC 3.4.19.12]
- cyld3 (111856452): ubiquitin carboxyl-terminal hydrolase CYLD-like isoform X1 [K08601; EC 3.4.19.12]
- cyldl (111860747): ubiquitin carboxyl-terminal hydrolase CYLD-like isoform X1 [K08601; EC 3.4.19.12]
- 111850490: TRAF2 and NCK-interacting protein kinase-like isoform X1 [K08840; EC 2.7.11.1]
- 111853457: traf2 and NCK-interacting protein kinase-like [K08840; EC 2.7.11.1]
- frk (111843006): tyrosine-protein kinase FRK [K08892; EC 2.7.10.2]
- 111857921: tyrosine-protein kinase SRK2-like isoform X1 [K08892; EC 2.7.10.2]
- 111846736: myocyte-specific enhancer factor 2A homolog isoform X1 [K09260]
- tbx2b (111849916): T-box transcription factor TBX2 [K10176]
- 111850608: T-box transcription factor TBX2-like [K10176]
- 111845437: ras GTPase-activating protein 3-like [K12380]
- duox (111835096): dual oxidase 1 [K13411; EC 1.6.3.1, 1.11.1.-]
- bmpr1bb (111842039): bone morphogenetic protein receptor type-1B-like isoform X1 [K13578; EC 2.7.11.30]
- bmpr1ba (111856572): bone morphogenetic protein receptor type-1B isoform X1 [K13578; EC 2.7.11.30]
- xpo1a (111850785): exportin-1-like isoform X1 [K14290]
- xpo1b (111859037): exportin-1 isoform X1 [K14290]
- ywhaqb (111841985): 14-3-3 protein beta/alpha-1-like [K16197]
- ywhaba (111843618): 14-3-3 protein beta/alpha-1 [K16197]
- 111844741: 14-3-3 protein beta/alpha-1-like [K16197]
- 111844958: 14-3-3 protein beta/alpha-1-like [K16197]
- ywhaz (111848280): 14-3-3 protein beta/alpha-like [K16197]
- ywhaqa (111851190): 14-3-3 protein theta [K16197]
- spry2 (111834120): protein sprouty homolog 2 [K17383]
- 111855503: connector enhancer of kinase suppressor of ras 2-like isoform X1 [K17536]
- 111857286: connector enhancer of kinase suppressor of ras 2-like [K17536]
- cnksr2a (111860993): connector enhancer of kinase suppressor of ras 2 isoform X1 [K17536]
- strn3 (111833661): striatin 1/3/4 [K17608]
- strn (111835661): striatin 1/3/4 [K17608]
- strn (111835723): striatin 1/3/4 [K17608]
- strn4 (111844870): striatin 1/3/4 [K17608]
- strn4 (111856929): striatin 1/3/4 [K17608]
- ksr2 (111852732): kinase suppressor of Ras 2 [K18529; EC 2.7.11.1]
- rreb1a (111837841): ras-responsive element-binding protein 1-like isoform X1 [K20210]
- rreb1b (111858967): LOW QUALITY PROTEIN: ras-responsive element-binding protein 1-like [K20210]
- prox1a (111833536): prospero homeobox protein 1 isoform X1 [K20211]
- prox3 (111834949): prospero homeobox protein 1-like [K20211]
- 111841251: prospero homeobox protein 1-like [K20211]
- dusp10 (111837943): dual specificity protein phosphatase 10 [K20216; EC 3.1.3.16, 3.1.3.48]
- ipo7 (111850542): importin-7 [K20223]
- cicb (111842875): protein capicua homolog isoform X1 [K20225]
- dok2l (111842043): docking protein 2-like isoform X1 [K20234]
- dok2 (111857584): docking protein 2 [K20234]
- 111836127: sterile alpha motif domain-containing protein 10/12 [K28209]
- samd10b (111837037): sterile alpha motif domain-containing protein 10/12 [K28209]
- samd12 (111843857): sterile alpha motif domain-containing protein 10/12 [K28209]
